A KEGG organism pathway
Organism: Desulfosudis oleivorans (Prokaryotes > Bacteria > Thermodesulfobacteriota > Desulfosudis)
Projected from a reference pathway through KEGG orthologs, so not all of it need apply to this organism.

## Reaction sequence 1 (genes listed for only part of it)
1. Propanoyl-CoA => (S)-Methylmalonyl-CoA. Reaction R01859. No gene is listed for this step.
2. (S)-Methylmalonyl-CoA <=> (R)-Methylmalonyl-CoA. (R)-Methylmalonyl-CoA <=> (S)-Methylmalonyl-CoA (R02765, EC 5.1.99.1). Catalysed by methylmalonyl-CoA/ethylmalonyl-CoA epimerase: Dole_0080.
3. (R)-Methylmalonyl-CoA <=> Succinyl-CoA (R00833, EC 5.4.99.2). Catalysed by methylmalonyl-CoA mutase: Dole_0079.

## Further reactions
  Oxaloacetate + Propanoyl-CoA <=> 2-Methylcitrate. 2-Methylcitrate + CoA <=> Propanoyl-CoA + Oxaloacetate + H2O (R00931, EC 2.3.3.5). Catalysed by 2-methylcitrate synthase: Dole_1063.
  (Z)-But-2-ene-1,2,3-tricarboxylate <=> (2S,3R)-3-Hydroxybutane-1,2,3-tricarboxylate. (2S,3R)-3-Hydroxybutane-1,2,3-tricarboxylate <=> (Z)-But-2-ene-1,2,3-tricarboxylate + H2O (R04425, EC 4.2.1.99). Catalysed by aconitate hydratase 2 / 2-methylisocitrate dehydratase: Dole_1003.
  Propanoyl-CoA <=> Propionyladenylate. Propionyladenylate + CoA <=> AMP + Propanoyl-CoA (R00926, EC 6.2.1.1, 6.2.1.17). Catalysed by acetyl-CoA synthetase: Dole_1973, Dole_1975; propionyl-CoA synthetase: Dole_1499.
  Propionyladenylate <=> Propanoate. ATP + Propanoate <=> Diphosphate + Propionyladenylate (R01354, EC 6.2.1.1, 6.2.1.17). Catalysed by acetyl-CoA synthetase: Dole_1973, Dole_1975; propionyl-CoA synthetase: Dole_1499.
  Propanoate <=> Propanoyl-CoA. ATP + Propanoate + CoA <=> ADP + Orthophosphate + Propanoyl-CoA (R00920, EC 6.2.1.13). Catalysed by acetate---CoA ligase (ADP-forming) subunit alpha: Dole_0138; acetate---CoA ligase (ADP-forming) subunit beta: Dole_0137; acetate---CoA ligase (ADP-forming): Dole_3063.
  Propanoyl-CoA => 2-Oxobutanoate. 2 Oxidized ferredoxin + 2-Oxobutanoate + CoA <=> 2 Reduced ferredoxin + Propanoyl-CoA + CO2 + 2 H+ (R01199, EC 1.2.7.1). Catalysed by pyruvate ferredoxin oxidoreductase alpha subunit: Dole_1392; pyruvate ferredoxin oxidoreductase beta subunit: Dole_1391; pyruvate ferredoxin oxidoreductase delta subunit: Dole_1393; pyruvate ferredoxin oxidoreductase gamma subunit: Dole_1394.
  Acetyl-CoA => Malonyl-CoA. ATP + Acetyl-CoA + HCO3- <=> ADP + Orthophosphate + Malonyl-CoA (R00742, EC 6.4.1.2). Catalysed by acetyl-CoA carboxylase, biotin carboxylase subunit: Dole_2179.
  Succinate <=> Succinyl-CoA. ATP + Succinate + CoA <=> ADP + Orthophosphate + Succinyl-CoA (R00405, EC 6.2.1.5). Catalysed by succinyl-CoA synthetase alpha subunit: Dole_0073; succinyl-CoA synthetase beta subunit: Dole_0074.

Name of this pathway: Propanoate metabolism - Desulfosudis oleivorans
KEGG pathway dol00640
Class: Metabolism > Carbohydrate metabolism
